Methylglyoxal degradation in Psychrobacter frigidicola

Class: Secondary metabolite metabolism. Proteins placed by automatic annotation (unreviewed entries).

Sub-pathway: (R)-lactate from methylglyoxal
Step 1 of 2: lactoylglutathione lyase (EC 4.4.1.5). Genes: gloA (ES754_08220, A0A5C7A3A5)
  (R)-S-lactoylglutathione = methylglyoxal + glutathione [RHEA:19069]
Step 2 of 2: hydroxyacylglutathione hydrolase (EC 3.1.2.6). Genes: gloB (ES754_03115, A0A5C7A3I3)
  an S-(2-hydroxyacyl)glutathione + H2O = a 2-hydroxy carboxylate + glutathione + H(+) [RHEA:21864]
